Fatty acids biosynthesis in Secundilactobacillus malefermentans CBA3618

Genome GCF_008033155.1 (Bacilli); 4 of 15 orthologous groups present.

- FabG, 3-oxoacyl-[acyl-carrier-protein] reductase (COG1028; EC 1.1.1.100): FGL90_RS02965 (WP_010619377.1, 276 aa), FGL90_RS03170 (WP_010619334.1, 260 aa), FGL90_RS03765 (WP_010619216.1, 245 aa), FGL90_RS03895 (WP_010619193.1, 253 aa), FGL90_RS03930 (WP_147656968.1, 257 aa), FGL90_RS03980 (WP_147656978.1, 246 aa), FGL90_RS04235 (WP_147657035.1, 296 aa), FGL90_RS04485 (WP_010619060.1, 259 aa), FGL90_RS05805 (WP_010620317.1, 250 aa), FGL90_RS06105 (WP_263862579.1, 195 aa), FGL90_RS06570 (WP_147657421.1, 254 aa), FGL90_RS06700 (WP_147657457.1, 220 aa), FGL90_RS07905 (WP_147657609.1, 248 aa), FGL90_RS09350 (WP_010619807.1, 252 aa), FGL90_RS10065 (WP_147657929.1, 253 aa), FGL90_RS10570 (WP_318635554.1, 68 aa)
- PaaJ, Acetyl-CoA acetyltransferase (COG0183; EC 2.3.1.9): FGL90_RS04935 (WP_010618972.1, 387 aa), FGL90_RS07890 (WP_147657603.1, 426 aa)
- CaiA, Acyl-CoA dehydrogenase (COG1960; EC 1.3.99.-): FGL90_RS03415 (WP_147656882.1, 373 aa)
- AcpP, Acyl carrier protein (COG0236): FGL90_RS09740 (WP_010619882.1, 79 aa)
Not found in this genome: AccA (COG0825), AccB (COG0511), AccC (COG0439), AccD (COG0777), FabD (COG0331), FabH (COG0332), FabA (COG0764), FabI (COG0623), FabB (COG0304), FadB (COG1250), CaiD (COG1024)
